GMP biosynthesis in Emergencia timonensis

Class: Purine metabolism. Proteins placed by automatic annotation (unreviewed entries).

Sub-pathway: GMP from XMP (L-Gln route)
Step 1 of 1: GMP synthase (glutamine-hydrolyzing) (EC 6.3.5.2). Genes: guaA (DW099_15245, A0A415DZC9)
  XMP + L-glutamine + ATP + H2O = GMP + L-glutamate + AMP + diphosphate + 2 H(+) [RHEA:11680]

Not placed at a step:
Other members. Genes: DW099_05305 (A0A415E840)
